Pathway: Citrate cycle (TCA cycle) - Brachybacterium sp. SGAir0954
KEGG pathway brr00020
Organism: Brachybacterium sp. SGAir0954 (Prokaryotes > Bacteria > Actinomycetota > Brachybacterium)
Derived from the reference map by orthology, which does not show that the pathway is active here.
Class: Metabolism > Carbohydrate metabolism

The citrate cycle (TCA cycle, Krebs cycle) is an important aerobic pathway for the final steps of the oxidation of carbohydrates and fatty acids. The cycle starts with acetyl-CoA, the activated form of acetate, derived from glycolysis and pyruvate oxidation for carbohydrates and from beta oxidation of fatty acids. The two-carbon acetyl group in acetyl-CoA is transferred to the four-carbon compound of oxaloacetate to form the six-carbon compound of citrate. In a series of reactions two carbons in citrate are oxidized to CO2 and the reaction pathway supplies NADH for use in the oxidative phosphorylation and other metabolic processes. The pathway also supplies important precursor metabolites including 2-oxoglutarate. At the end of the cycle the remaining four-carbon part is transformed back to oxaloacetate. According to the genome sequence data, many organisms seem to lack genes for the full cycle, but contain genes for specific segments.

Citrate cycle (TCA cycle, Krebs cycle) (module M00009, complete in this genome):
1. Acetyl-CoA + Oxaloacetate <=> Citrate. Citrate + CoA <=> Acetyl-CoA + H2O + Oxaloacetate (R00351, EC 2.3.3.1). Catalysed by citrate synthase: C1N80_13260.
2. Citrate <=> Isocitrate. Citrate <=> cis-Aconitate + H2O (R01325, EC 4.2.1.3). Catalysed by aconitate hydratase: acnA (C1N80_11665). Then: Isocitrate <=> cis-Aconitate + H2O (R01900, EC 4.2.1.3). Catalysed by aconitate hydratase: acnA. Alternatively: Citrate <=> Isocitrate (R01324, EC 4.2.1.3). Catalysed by aconitate hydratase: acnA.
3. Isocitrate => 2-Oxoglutarate. Isocitrate + NADP+ <=> Oxalosuccinate + NADPH + H+ (R01899, EC 1.1.1.42). Catalysed by isocitrate dehydrogenase: C1N80_07910. Then: Oxalosuccinate <=> 2-Oxoglutarate + CO2 (R00268, EC 1.1.1.42). Catalysed by isocitrate dehydrogenase: C1N80_07910. Alternatively: Isocitrate + NADP+ <=> 2-Oxoglutarate + CO2 + NADPH + H+ (R00267, EC 1.1.1.42). Catalysed by isocitrate dehydrogenase: C1N80_07910.
4. 2-Oxoglutarate + Enzyme N6-(lipoyl)lysine => [Dihydrolipoyllysine-residue succinyltransferase] S-succinyldihydrolipoyllysine. 2-Oxoglutarate + Thiamin diphosphate <=> 3-Carboxy-1-hydroxypropyl-ThPP + CO2 (R00621, EC 1.2.4.2). Catalysed by multifunctional 2-oxoglutarate metabolism enzyme: kgd (C1N80_09140). Then: 3-Carboxy-1-hydroxypropyl-ThPP + Enzyme N6-(lipoyl)lysine <=> [Dihydrolipoyllysine-residue succinyltransferase] S-succinyldihydrolipoyllysine + Thiamin diphosphate (R03316, EC 1.2.4.2). Catalysed by multifunctional 2-oxoglutarate metabolism enzyme: kgd. Alternatively: 2-Oxoglutarate + Enzyme N6-(lipoyl)lysine <=> [Dihydrolipoyllysine-residue succinyltransferase] S-succinyldihydrolipoyllysine + CO2 (R01700, EC 1.2.4.2). Catalysed by multifunctional 2-oxoglutarate metabolism enzyme: kgd.
5. [Dihydrolipoyllysine-residue succinyltransferase] S-succinyldihydrolipoyllysine <=> Succinyl-CoA + Enzyme N6-(dihydrolipoyl)lysine. Succinyl-CoA + Enzyme N6-(dihydrolipoyl)lysine <=> CoA + [Dihydrolipoyllysine-residue succinyltransferase] S-succinyldihydrolipoyllysine (R02570, EC 2.3.1.61). Catalysed by multifunctional 2-oxoglutarate metabolism enzyme: kgd.
6. Enzyme N6-(dihydrolipoyl)lysine <=> Enzyme N6-(lipoyl)lysine. Enzyme N6-(dihydrolipoyl)lysine + NAD+ <=> Enzyme N6-(lipoyl)lysine + NADH + H+ (R07618, EC 1.8.1.4). Catalysed by dihydrolipoyl dehydrogenase: lpdA (C1N80_10740).
7. Succinyl-CoA <=> Succinate. ATP + Succinate + CoA <=> ADP + Orthophosphate + Succinyl-CoA (R00405, EC 6.2.1.5). Catalysed by succinyl-CoA synthetase alpha subunit: C1N80_14395; succinyl-CoA synthetase beta subunit: C1N80_14400.
8. Succinate <=> Fumarate. Quinone + Succinate <=> Hydroquinone + Fumarate (R02164, EC 1.3.5.1). Catalysed by succinate dehydrogenase flavoprotein subunit: C1N80_08245; succinate dehydrogenase iron-sulfur subunit: C1N80_08240; succinate dehydrogenase cytochrome b subunit: sdhC (C1N80_08255); succinate dehydrogenase membrane anchor subunit: C1N80_08250.
9. Fumarate <=> (S)-Malate. (S)-Malate <=> Fumarate + H2O (R01082, EC 4.2.1.2). Catalysed by fumarate hydratase, class II: aspA (C1N80_07435).
10. (S)-Malate => Oxaloacetate. (S)-Malate + Quinone <=> Oxaloacetate + Hydroquinone (R00361, EC 1.1.5.4). Catalysed by malate dehydrogenase (quinone): C1N80_12480.

Pyruvate oxidation, pyruvate => acetyl-CoA (module M00307, complete in this genome):
1. Pyruvate + Thiamin diphosphate => 2-(alpha-Hydroxyethyl)thiamine diphosphate. Pyruvate + Thiamin diphosphate <=> 2-(alpha-Hydroxyethyl)thiamine diphosphate + CO2 (R00014, EC 1.2.4.1). Catalysed by pyruvate dehydrogenase E1 component: aceE (C1N80_10600).
2. 2-(alpha-Hydroxyethyl)thiamine diphosphate + Enzyme N6-(lipoyl)lysine <=> [Dihydrolipoyllysine-residue acetyltransferase] S-acetyldihydrolipoyllysine + Thiamin diphosphate (R03270, EC 1.2.4.1). Catalysed by pyruvate dehydrogenase E1 component: aceE.
3. [Dihydrolipoyllysine-residue acetyltransferase] S-acetyldihydrolipoyllysine <=> Acetyl-CoA + Enzyme N6-(dihydrolipoyl)lysine. Acetyl-CoA + Enzyme N6-(dihydrolipoyl)lysine <=> CoA + [Dihydrolipoyllysine-residue acetyltransferase] S-acetyldihydrolipoyllysine (R02569, EC 2.3.1.12). Catalysed by pyruvate dehydrogenase E2 component (dihydrolipoyllysine-residue acetyltransferase): sucB (C1N80_10735).
- Alternative to steps 1-3: Pyruvate => Acetyl-CoA. Pyruvate + CoA + NAD+ <=> Acetyl-CoA + CO2 + NADH + H+ (R00209, EC 1.2.1.104). Catalysed by pyruvate dehydrogenase E1 component: aceE; dihydrolipoyl dehydrogenase: lpdA; pyruvate dehydrogenase E2 component (dihydrolipoyllysine-residue acetyltransferase): sucB.
4. Enzyme N6-(dihydrolipoyl)lysine <=> Enzyme N6-(lipoyl)lysine. Reaction R07618 (lpdA), as in step 6 of module M00009.

Modules complete in this genome:
- Citrate cycle, first carbon oxidation, oxaloacetate => 2-oxoglutarate (M00010)
- Citrate cycle, second carbon oxidation, 2-oxoglutarate => oxaloacetate (M00011)
- Citrate cycle (TCA cycle, Krebs cycle) (M00009)
- Pyruvate oxidation, pyruvate => acetyl-CoA (M00307)
